Subunit: MAPRE1
Organism: Homo sapiens

Predicted complexes listed under this subunit:
- MAPRE1, MAPRE3 [hu.MAP3]
- MAPRE1, GAS2L2, MAPRE3, GNE [hu.MAP3]
- MAPRE1, PDE4DIP, KIF18B, SYBU [hu.MAP]
- CLASP2, MAPRE1, PDE4DIP, KIF18B [hu.MAP]
- MAPRE1, PDE4DIP, KIF18B, SYBU, CLIP2 [hu.MAP]
- CLASP2, DST, MAPRE2, MAPRE1, KIF18B [hu.MAP2]
- MAPRE2, MAPRE1, RNF175, GAS2L2, MAPRE3 [hu.MAP3]
- DST, MAPRE1, WDR45B, KIF18B, FAM114A1, GAS2L1, MAPRE3 [hu.MAP2]